Ubiquinone and other terpenoid-quinone biosynthesis - Mucilaginibacter xinganensis
KEGG pathway muc00130
Organism: Mucilaginibacter xinganensis (Prokaryotes > Bacteria > Bacteroidota > Mucilaginibacter)
Projected from a reference pathway through KEGG orthologs, so not all of it need apply to this organism.
Class: Metabolism > Metabolism of cofactors and vitamins

## Menaquinone biosynthesis, futalosine pathway (module M00930, complete in this genome)
Step 1: Chorismate => 3-[(1-Carboxyvinyl)oxy]benzoate. Chorismate <=> 3-[(1-Carboxyvinyl)oxy]benzoate + H2O (R10666, EC 4.2.1.151). Catalysed by chorismate dehydratase: MuYL_2740.
Step 2: 3-[(1-Carboxyvinyl)oxy]benzoate => 6-Amino-6-deoxyfutalosine. S-Adenosyl-L-methionine + 3-[(1-Carboxyvinyl)oxy]benzoate + H2O <=> 6-Amino-6-deoxyfutalosine + L-Methionine + HCO3- (R10667, EC 2.5.1.120). Catalysed by aminodeoxyfutalosine synthase: MuYL_2738.
Step 3: 6-Amino-6-deoxyfutalosine => Futalosine. 6-Amino-6-deoxyfutalosine + H2O <=> Futalosine + Ammonia (R10695, EC 3.5.4.40). Catalysed by aminodeoxyfutalosine deaminase: MuYL_4155.
Step 4: Futalosine => Dehypoxanthine futalosine. Futalosine + H2O <=> Dehypoxanthine futalosine + Hypoxanthine (R08587, EC 3.2.2.26). Catalysed by futalosine hydrolase: MuYL_0222.
Step 5: Dehypoxanthine futalosine => Cyclic dehypoxanthine futalosine. Dehypoxanthine futalosine + S-Adenosyl-L-methionine <=> Cyclic dehypoxanthine futalosine + 5'-Deoxyadenosine + L-Methionine (R08588, EC 1.21.98.1). Catalysed by cyclic dehypoxanthinyl futalosine synthase: MuYL_3413.
Step 6: Cyclic dehypoxanthine futalosine => 1,4-Dihydroxy-6-naphthoate. Cyclic dehypoxanthine futalosine <=> 1,4-Dihydroxy-6-naphthoate + Glycerone (R08589, EC 4.1.99.29). Catalysed by 5,8-dihydroxy-2-naphthoate synthase: MuYL_0221.

## Further reactions
  4-Hydroxybenzoate + all-trans-Polyprenyl diphosphate => 4-Hydroxy-3-polyprenylbenzoate. all-trans-Polyprenyl diphosphate + 4-Hydroxybenzoate <=> 4-Hydroxy-3-polyprenylbenzoate + Diphosphate (R05000, EC 2.5.1.39). Catalysed by 4-hydroxybenzoate polyprenyltransferase: MuYL_1321.
  2-Methoxy-6-all-trans-polyprenyl-1,4-benzoquinol => 5-Methoxy-2-methyl-3-(all-trans-polyprenyl)benzene-1,4-diol. S-Adenosyl-L-methionine + 2-Methoxy-6-all-trans-polyprenyl-1,4-benzoquinol <=> S-Adenosyl-L-homocysteine + 5-Methoxy-2-methyl-3-(all-trans-polyprenyl)benzene-1,4-diol (R09737, EC 2.1.1.201). Catalysed by demethylmenaquinone methyltransferase / 2-methoxy-6-polyprenyl-1,4-benzoquinol methylase: MuYL_1374.
  Demethylmenaquinol => Menaquinol. Demethylmenaquinol + S-Adenosyl-L-methionine <=> Menaquinol + S-Adenosyl-L-homocysteine (R09736, EC 2.1.1.163). Catalysed by demethylmenaquinone methyltransferase / 2-methoxy-6-polyprenyl-1,4-benzoquinol methylase: MuYL_1374.
  4-Hydroxy-3-polyprenylbenzoate => 2-Polyprenylphenol. 2-Polyprenylphenol + CO2 <=> 4-Hydroxy-3-polyprenylbenzoate (R04985, EC 4.1.1.98). Catalysed by 4-hydroxy-3-polyprenylbenzoate decarboxylase: MuYL_3976; flavin prenyltransferase: MuYL_2217.
  3-(4-Hydroxyphenyl)pyruvate => Homogentisate. 3-(4-Hydroxyphenyl)pyruvate + Oxygen <=> Homogentisate + CO2 (R02521, EC 1.13.11.27). Catalysed by 4-hydroxyphenylpyruvate dioxygenase: MuYL_1531.
  2-Polyprenyl-6-methoxy-1,4-benzoquinone + S-Adenosyl-L-methionine <=> 2-Polyprenyl-3-methyl-6-methoxy-1,4-benzoquinone + S-Adenosyl-L-homocysteine (R08774). Catalysed by demethylmenaquinone methyltransferase / 2-methoxy-6-polyprenyl-1,4-benzoquinol methylase: MuYL_1374.

## Modules complete in this genome
  Menaquinone biosynthesis, futalosine pathway (M00930)
